RNA biosynthesis > RNA polymerase II-dependent transcription > pre-initiation complex > TFIId basal transcription regulation complex > SPT3/TAF13 component
Ostreococcus lucimarinus, MapMan bin assignment (Mercator4 X4, Ensembl Plants 39)

Identifier: 15.3.2.3.13
Parent bin: RNA biosynthesis > RNA polymerase II-dependent transcription > pre-initiation complex > TFIId basal transcription regulation complex

Genes assigned to this bin (1):
- OSTLU_9714 (hypothetical protein)
